Organism: Homo sapiens
Evidence: text mining, prediction, high-throughput screens or automatic expansion of pathway diagrams; not curated as such by hand

Text-mined or predicted regulation:
1. PRDM14 (PR domain zinc finger protein 14) regulates transcription of [this gene product] [PAZAR, DoRothEA confidence D; PMID 20953172]
2. ZNF423 (Zinc finger protein 423) induces transcription of [this gene product] [ExTRI; PMID 24891617]
3. Transcription factors without a cited paper, each regulates transcription of [this gene product]: CEBPG, CTCFL, ETS1, FOXP2, GATA1, LYL1, MAFF, MAFG, MAFK, NFE2L1, PAX8, RUNX1, SIX2, ZNF589 [ReMap, DoRothEA confidence D]; CTCF, E2F1, EGR1, FOS, FOXA1, GATA2, GATA3, HNF4A, STAT1, TP53, ZNF263 [PAZAR, DoRothEA confidence D]; EP300 [ENCODE-distal]; MEIS2, SMAD1 [ARACNe-GTEx, ReMap, DoRothEA confidence C]; MITF, TAL1 [PAZAR, ReMap, DoRothEA confidence B]; VDR [JASPAR, PAZAR, DoRothEA confidence C]

Target: ZNF521
Identifier: Q96K83
Protein name: Zinc finger protein 521